Organism: Cyanidioschyzon merolae
Source: MapMan bin assignment (Mercator4 X4, Ensembl Plants 39)

Genes assigned to this bin (1):
- CYME_CMA090C (NADH dehydrogenase I alpha subcomplex 8)

MapMan bin: Cellular respiration > oxidative phosphorylation > NADH dehydrogenase complex > non-core components > alpha subcomplex > NDUFA8 component
Identifier: 2.4.1.4.1.4
Parent bin: Cellular respiration > oxidative phosphorylation > NADH dehydrogenase complex > non-core components > alpha subcomplex
